One subsystem of 2781983.3 (emmamglass/ProbioticsAndWomensHealth), a genome-scale metabolic model of Brachybacterium epidermidis: 13 reactions and 12 genes.
The model file names no subsystems; reactions are grouped by the subsystem or pathway that their identifiers have in BiGG, VMH, KEGG or MetaCyc, so a group may be only a fragment of its pathway.
The model names genes by KEGG entries, such as rha:RHA1_ro06665. These are probably homologs, not this organism's own genes.

reaction | equation | compartment | EC | gene rule | PMID
Aminodeoxychorismate Synthase | L-Glutamine + Chorismate <-> ADC + L-Glutamate | cytosol | 2.6.1.85 | rha:RHA1_ro06665 or bgg:CFK41_02985 | -
7,8-dihydrofolate synthetase | ATP + L-Glutamate + Dihydropteroate -> Dihydrofolate + ADP + Phosphate + H+ | cytosol | 6.3.2.12, 6.3.2.17 | bgg:CFK41_11980 | -
Aminodeoxychorismate Lyase | ADC -> Pyruvate + H+ + ABEE | cytosol | 4.1.3.38 | bfa:Bfae_03810 | -
(2-amino-4-hydroxy-7,8-dihydropteridin-6-yl)methyl-diphosphate:4-aminobenzoate 2-amino-4-hydroxydihydropteridine-6-methenyltransferase | ABEE + 2-Amino-4-hydroxy-6-hydroxymethyl-7-8-dihydropteridinediphosphate -> Dihydropteroate + PPi | cytosol | 2.5.1.15 | brv:CFK39_14375 | -
2-Amino-4-hydroxy-6-hydroxymethyl-7,8-dihydropteridine:4- | 6-hydroxymethyl dihydropterin + ABEE <-> H2O + Dihydropteroate | cytosol | 2.5.1.15 | brv:CFK39_14375 | -
Molybdenum Cofactor Biosynthesis Protein 1 | H2O + GTP -> 8-amino-2,12,12-trihydroxy-4,4a,5a,6,9,10,11,11a,12,12a-decahydro-[1,3,2]dioxaphosphinino[4',5':5,6]pyrano[3,2-g]pteridine 2-oxide + PPi + H+ | cytosol | 4.1.99.18 | brv:CFK39_12295 or mtuh:I917_06110 | -
Gtp 8,9-Hydrolase | H2O + GTP -> Formamidopyrimidine nucleoside triphosphate + H+ | cytosol | 3.5.4.16 | gha:NCTC10459_00851 or brr:C1N80_12555 | -
Formamidopyrimidine Nucleoside Triphosphate Amidohydrolase | H2O + Formamidopyrimidine nucleoside triphosphate <-> 2,5-Diaminopyrimidine nucleoside triphosphate + Formate + H+ | cytosol | 3.5.4.16 | gha:NCTC10459_00851 or brr:C1N80_12555 | -
2,5-Diaminopyrimidine Nucleoside Triphosphate Mutase | 2,5-Diaminopyrimidine nucleoside triphosphate <-> 2,5-Diamino-6-(5'-triphosphoryl-3',4'-trihydroxy-2'-oxopentyl)- amino-4-oxopyrimidine | cytosol | 3.5.4.16 | gha:NCTC10459_00851 or brr:C1N80_12555 | -
2-Amino-4-Hydroxy-6-(Erythro-1,2,3-Trihydroxypropyl) Dihydropteridine Triphosphate Hydrolase | 2,5-Diamino-6-(5'-triphosphoryl-3',4'-trihydroxy-2'-oxopentyl)- amino-4-oxopyrimidine -> 7,8-Dihydroneopterin 3'-triphosphate + H2O | cytosol | 3.5.4.16 | gha:NCTC10459_00851 or brr:C1N80_12555 | -
2-Amino-4-Hydroxy-6-(Erythro-1,2,3-Trihydroxypropyl) Dihydropteridine Triphosphate Phosphohydrolase (Alkaline Optimum) | 3 H2O + 7,8-Dihydroneopterin 3'-triphosphate -> Dihydroneopterin + 3 Phosphate + 2 H+ | cytosol | 3.1.3.1 | llm:llmg_1854 or cyt:cce_3495 | -
Dihydroneopterin Aldolase | Dihydroneopterin <-> Glycolaldehyde + 6-hydroxymethyl dihydropterin | cytosol | 4.1.2.25 | brx:BH708_00855 | -
2-amino-4-hydroxy-6-hydroxymethyldihydropteridine diphosphokinase | ATP + 6-hydroxymethyl dihydropterin <-> AMP + 2 H+ + 2-Amino-4-hydroxy-6-hydroxymethyl-7-8-dihydropteridinediphosphate | cytosol | 2.7.6.3 | brx:BH708_00855 | -

Subsystem: Folate biosynthesis